Organism: Aliirhizobium wenxiniae. Proteins placed by automatic annotation (unreviewed entries).

Sub-pathway: GDP-L-fucose from GDP-alpha-D-mannose
Step 2 of 2: GDP-L-fucose synthase (EC 1.1.1.271). Genes: fcl (HNQ72_003776, A0A7W9Y8G0)
  GDP-beta-L-fucose + NADP(+) = GDP-4-dehydro-alpha-D-rhamnose + NADPH + H(+) [RHEA:18885]

Pathway: GDP-L-fucose biosynthesis via de novo pathway (nucleotide-sugar biosynthesis) in Aliirhizobium wenxiniae.
